Novobiocin biosynthesis - Ammonicoccus fulvus
KEGG pathway afuv00401
Organism: Ammonicoccus fulvus (Prokaryotes > Bacteria > Actinomycetota > Ammonicoccus)
The steps and any description are KEGG's general ones. This genome's genes are matched to them by orthology.
Class: Metabolism > Biosynthesis of other secondary metabolites

Reactions:
L-Tyrosine <=> 3-(4-Hydroxyphenyl)pyruvate. L-Tyrosine + 2-Oxoglutarate <=> 3-(4-Hydroxyphenyl)pyruvate + L-Glutamate (R00734, EC 2.6.1.57, 2.6.1.9). Catalysed by histidinol-phosphate aminotransferase: hisC (AADG42_04960), AADG42_08980, cobC (AADG42_17545); aromatic-amino-acid transaminase: AADG42_04145.
Prephenate => 3-(4-Hydroxyphenyl)pyruvate. Prephenate + NAD+ <=> 3-(4-Hydroxyphenyl)pyruvate + CO2 + NADH + H+ (R01728, EC 1.3.1.12). Catalysed by prephenate dehydrogenase: AADG42_09735.
